CTP biosynthesis via de novo pathway in Staphylococcus simiae CCM 7213 = CCUG 51256

Class: Pyrimidine metabolism. Proteins placed by automatic annotation (unreviewed entries).

Sub-pathway: UDP from UMP (UMPK route)
Step 1 of 1: UMP kinase (EC 2.7.4.22). Genes: pyrH (SS7213T_02163, G5JG68)
  UMP + ATP = UDP + ADP [RHEA:24400]

Sub-pathway: CTP from UDP
Step 2 of 2: CTP synthase (glutamine hydrolyzing) (EC 6.3.4.2). Genes: pyrG (SS7213T_10299, G5JKP8)
  UTP + L-glutamine + ATP + H2O = CTP + L-glutamate + ADP + phosphate + 2 H(+) [RHEA:26426]
  UTP + NH4(+) + ATP = CTP + ADP + phosphate + 2 H(+) [RHEA:16597]
  L-glutamine + H2O = L-glutamate + NH4(+) [RHEA:15889]
